Exchange and demand reactions in Anaerosphaera aminiphila DSM 21120
Subsystem of EMBL GEMs Anaerosphaera aminiphila DSM 21120, a genome-scale metabolic model of Anaerosphaera aminiphila DSM 21120. It holds 112 reactions.

Boundary reactions, extracellular space, both ways: (S)-Propane-1,2-diol; H2O; 2',3'-Cyclic AMP; 2',3'-Cyclic CMP; 2',3'-Cyclic GMP; 2',3'-Cyclic UMP; H+; 2-Phosphoglycolate; L-Leucine; 3'-cmp; 3-Oxoadipate; 4-Aminobenzoate; L-Alanine; Chloride; L-alanine-D-glutamate-meso-2,6-diaminoheptanedioate-D-alanine; 5-Dehydro-D-gluconate; Acetaldehyde; Choline; Phosphate; Riboflavin; Adenosine; Ammonium; Adenine; L-Malate; D-Alanyl-D-alanine; L-Cysteine; D-Alanine; L-Glutamine; L-Threonine; L-Arginine; D-Allose; Cys-Gly; N-Acetyl-D-glucosamine(anhydrous)N-Acetylmuramic acid; L-Lysine; Ornithine; L-Aspartate; Potassium; L-Proline; Butanesulfonate; Benzoate; Calcium; 1,5-Diaminopentane; Choline sulfate; Citrate; Magnesium; Mn2+; Co2+; Zinc; Succinate; CO2; Cu2+; O2; L-Glutamate; Dihydroxyacetone; D-Lactate; Deoxyribose; D-Galacturonate; Ethanolamine; Fe2+; D-Fructose; Fumarate; Galactitol; D-Gluconate; D-Glucuronate; D-Glyceraldehyde; Glycine betaine; Guanosine; Hydrogen sulfide; L-Histidine; 4-Hydroxyphenylacetate; Hypoxanthine; Isocitrate; L-Idonate; L-Isoleucine; Indole; L-alanine-L-glutamate; L-Lactate; D-Malate; Two linked disacharide pentapeptide murein units (uncrosslinked, middle of chain); Two disacharide linked murein units, pentapeptide crosslinked tetrapeptide (A2pm->D-ala) (middle of chain); Two disacharide linked murein units, pentapeptide corsslinked tripeptide (A2pm->A2pm) (middle of chain); Three linked disacharide pentapeptide murein units (uncrosslinked, middle of chain); Three disacharide linked murein units (pentapeptide crosslinked tetrapeptide (A2pm->D-ala) tetrapeptide corsslinked tetrapeptide (A2pm->D-ala)) (middle of chain); Two disacharide linked murein units, tetrapeptide corsslinked tetrapeptide (A2pm->D-ala) (middle of chain); Three disacharide linked murein units (tetrapeptide crosslinked tetrapeptide (A2pm->D-ala) & tetrapeptide corsslinked tetrapeptide (A2pm->D-ala)) (middle of chain); Two linked disacharide pentapeptide and tetrapeptide murein units (uncrosslinked, middle of chain); Two linked disacharide tetrapeptide murein units (uncrosslinked, middle of chain); Two linked disacharide tetrapeptide and tripeptide murein units (uncrosslinked, middle of chain); Two linked disacharide pentapeptide and tripeptide murein units (uncrosslinked, middle of chain); Molybdate; Undecaprenyl-diphospho-N-acetylmuramoyl-(N-acetylglucosamine)-L-ala-D-glu-meso-2,6-diaminopimeloyl-D-ala-D-ala; Undecaprenyl diphosphate; Nicotinate; NMN; Nicotinamide; Nitrite; (R)-Pantothenate; Putrescine; Quinate; Urate; L-Tryptophan; L-Valine; Spermidine; D-Ribose; Sulfur; L-tartrate; Undecaprenyl phosphate; Xanthine; D-Xylose.

Boundary reactions, cytosol, leaves the system: 4-Hydroxy-benzyl alcohol; 5'-deoxyribose; Molybdate.